L-histidine biosynthesis in Bifidobacterium [indicum] DSM 20214 = LMG 11587

Class: Amino-acid biosynthesis. Proteins placed by automatic annotation (unreviewed entries).

Sub-pathway: L-histidine from 5-phospho-alpha-D-ribose 1-diphosphate
Step 1 of 9: ATP phosphoribosyltransferase (EC 2.4.2.17). Genes: hisG (BINDI_0573, A0A087VU45)
  1-(5-phospho-beta-D-ribosyl)-ATP + diphosphate = 5-phospho-alpha-D-ribose 1-diphosphate + ATP [RHEA:18473]
Step 2 of 9: phosphoribosyl-ATP diphosphatase (EC 3.6.1.31). Genes: hisE (BINDI_0572, A0A087VTT6)
  1-(5-phospho-beta-D-ribosyl)-ATP + H2O = 1-(5-phospho-beta-D-ribosyl)-5'-AMP + diphosphate + H(+) [RHEA:22828]
Step 3 of 9: phosphoribosyl-AMP cyclohydrolase (EC 3.5.4.19); phosphoribosyl-ATP diphosphatase (EC 3.6.1.31). Genes: hisI (BINDI_0567, A0A087VTT4)
  1-(5-phospho-beta-D-ribosyl)-5'-AMP + H2O = 1-(5-phospho-beta-D-ribosyl)-5-[(5-phospho-beta-D-ribosylamino)methylideneamino]imidazole-4-carboxamide [RHEA:20049]
  1-(5-phospho-beta-D-ribosyl)-ATP + H2O = 1-(5-phospho-beta-D-ribosyl)-5'-AMP + diphosphate + H(+) [RHEA:22828]
Step 4 of 9: 1-(5-phosphoribosyl)-5-[(5-phosphoribosylamino)methylideneamino]imidazole-4-carboxamide isomerase (EC 5.3.1.16). Genes: hisA (BINDI_0380, A0A087VTK3)
  1-(5-phospho-beta-D-ribosyl)-5-[(5-phospho-beta-D-ribosylamino)methylideneamino]imidazole-4-carboxamide = 5-[(5-phospho-1-deoxy-D-ribulos-1-ylimino)methylamino]-1-(5-phospho-beta-D-ribosyl)imidazole-4-carboxamide [RHEA:15469]
Step 5 of 9: imidazole glycerol-phosphate synthase (EC 4.3.2.10). Genes: hisF (BINDI_0566, A0A087VU42)
  5-[(5-phospho-1-deoxy-D-ribulos-1-ylimino)methylamino]-1-(5-phospho-beta-D-ribosyl)imidazole-4-carboxamide + L-glutamine = D-erythro-1-(imidazol-4-yl)glycerol 3-phosphate + 5-amino-1-(5-phospho-beta-D-ribosyl)imidazole-4-carboxamide + L-glutamate + H(+) [RHEA:24793]
Step 5 of 9: imidazole glycerol-phosphate synthase (EC 4.3.2.10); glutaminase (EC 3.5.1.2). Genes: hisH (BINDI_0379, A0A087VTE1)
  5-[(5-phospho-1-deoxy-D-ribulos-1-ylimino)methylamino]-1-(5-phospho-beta-D-ribosyl)imidazole-4-carboxamide + L-glutamine = D-erythro-1-(imidazol-4-yl)glycerol 3-phosphate + 5-amino-1-(5-phospho-beta-D-ribosyl)imidazole-4-carboxamide + L-glutamate + H(+) [RHEA:24793]
  L-glutamine + H2O = L-glutamate + NH4(+) [RHEA:15889]
Step 6 of 9: imidazoleglycerol-phosphate dehydratase (EC 4.2.1.19). Genes: hisB (BINDI_0377, A0A087VTL0)
  D-erythro-1-(imidazol-4-yl)glycerol 3-phosphate = 3-(imidazol-4-yl)-2-oxopropyl phosphate + H2O [RHEA:11040]
Step 7 of 9: histidinol-phosphate transaminase (EC 2.6.1.9). Genes: hisC (BINDI_0376, A0A087VTG0)
  L-histidinol phosphate + 2-oxoglutarate = 3-(imidazol-4-yl)-2-oxopropyl phosphate + L-glutamate [RHEA:23744]
Step 8 of 9: histidinol-phosphatase (EC 3.1.3.15). Genes: BINDI_0723 (A0A087VUH4)
  L-histidinol phosphate + H2O = L-histidinol + phosphate [RHEA:14465]
Step 9 of 9: histidinol dehydrogenase (EC 1.1.1.23). Genes: hisD (BINDI_0375, A0A087VTK0)
  L-histidinol + 2 NAD(+) + H2O = L-histidine + 2 NADH + 3 H(+) [RHEA:20641]
